A KEGG organism pathway
Organism: Paenibacillus nuruki (Prokaryotes > Bacteria > Bacilli > Paenibacillus)
The steps and any description are KEGG's general ones. This genome's genes are matched to them by orthology.

## Reaction sequence 1 (genes listed for only part of it)
1) Chorismate => 3-[(1-Carboxyvinyl)oxy]benzoate. Chorismate <=> 3-[(1-Carboxyvinyl)oxy]benzoate + H2O (R10666, EC 4.2.1.151). Catalysed by chorismate dehydratase: AASFL403_04965.
2) 3-[(1-Carboxyvinyl)oxy]benzoate => 6-Amino-6-deoxyfutalosine. S-Adenosyl-L-methionine + 3-[(1-Carboxyvinyl)oxy]benzoate + H2O <=> 6-Amino-6-deoxyfutalosine + L-Methionine + HCO3- (R10667, EC 2.5.1.120). Catalysed by aminodeoxyfutalosine synthase: mqnE (AASFL403_01095).
3) 6-Amino-6-deoxyfutalosine => Futalosine. Reaction R10695. No gene is listed for this step.
4) Futalosine => Dehypoxanthine futalosine. Futalosine + H2O <=> Dehypoxanthine futalosine + Hypoxanthine (R08587, EC 3.2.2.26). Catalysed by futalosine hydrolase: AASFL403_14755.
5) Dehypoxanthine futalosine => Cyclic dehypoxanthine futalosine. Dehypoxanthine futalosine + S-Adenosyl-L-methionine <=> Cyclic dehypoxanthine futalosine + 5'-Deoxyadenosine + L-Methionine (R08588, EC 1.21.98.1). Catalysed by cyclic dehypoxanthinyl futalosine synthase: mqnC (AASFL403_12520).
6) Cyclic dehypoxanthine futalosine => 1,4-Dihydroxy-6-naphthoate. Cyclic dehypoxanthine futalosine <=> 1,4-Dihydroxy-6-naphthoate + Glycerone (R08589, EC 4.1.99.29). Catalysed by 5,8-dihydroxy-2-naphthoate synthase: AASFL403_14760.

## Further reactions
  4-Hydroxybenzoate + all-trans-Polyprenyl diphosphate => 4-Hydroxy-3-polyprenylbenzoate. all-trans-Polyprenyl diphosphate + 4-Hydroxybenzoate <=> 4-Hydroxy-3-polyprenylbenzoate + Diphosphate (R05000, EC 2.5.1.39). Catalysed by 4-hydroxybenzoate polyprenyltransferase: AASFL403_04955.
  2-Methoxy-6-all-trans-polyprenyl-1,4-benzoquinol => 5-Methoxy-2-methyl-3-(all-trans-polyprenyl)benzene-1,4-diol. S-Adenosyl-L-methionine + 2-Methoxy-6-all-trans-polyprenyl-1,4-benzoquinol <=> S-Adenosyl-L-homocysteine + 5-Methoxy-2-methyl-3-(all-trans-polyprenyl)benzene-1,4-diol (R09737, EC 2.1.1.201). Catalysed by demethylmenaquinone methyltransferase / 2-methoxy-6-polyprenyl-1,4-benzoquinol methylase: AASFL403_04950.
  1,4-Dihydroxy-2-naphthoate + all-trans-Polyprenyl diphosphate => Demethylmenaquinol. all-trans-Polyprenyl diphosphate + 1,4-Dihydroxy-2-naphthoate <=> Demethylmenaquinol + Diphosphate + CO2 (R10757, EC 2.5.1.74). Catalysed by 1,4-dihydroxy-2-naphthoate polyprenyltransferase: ubiA (AASFL403_11365).
  Demethylmenaquinol => Menaquinol. Demethylmenaquinol + S-Adenosyl-L-methionine <=> Menaquinol + S-Adenosyl-L-homocysteine (R09736, EC 2.1.1.163). Catalysed by demethylmenaquinone methyltransferase / 2-methoxy-6-polyprenyl-1,4-benzoquinol methylase: AASFL403_04950.
  4-Hydroxy-3-polyprenylbenzoate => 2-Polyprenylphenol. 2-Polyprenylphenol + CO2 <=> 4-Hydroxy-3-polyprenylbenzoate (R04985, EC 4.1.1.98). Catalysed by 4-hydroxy-3-polyprenylbenzoate decarboxylase: AASFL403_11440; flavin prenyltransferase: ubiX (AASFL403_04960).
  Phylloquinone => Phylloquinol. Phylloquinone + NADH + H+ <=> Phylloquinol + NAD+ (R03816, EC 1.6.5.2). Catalysed by NAD(P)H dehydrogenase (quinone): AASFL403_21140; NAD(P)H dehydrogenase (quinone): AASFL403_02965.
  Menaquinone => Menaquinol. Menaquinone + H+ + NADH <=> Menaquinol + NAD+ (R02964, EC 1.6.5.2). Catalysed by NAD(P)H dehydrogenase (quinone): AASFL403_21140; NAD(P)H dehydrogenase (quinone): AASFL403_02965.
  2-Polyprenyl-6-methoxy-1,4-benzoquinone + S-Adenosyl-L-methionine <=> 2-Polyprenyl-3-methyl-6-methoxy-1,4-benzoquinone + S-Adenosyl-L-homocysteine (R08774). Catalysed by demethylmenaquinone methyltransferase / 2-methoxy-6-polyprenyl-1,4-benzoquinol methylase: AASFL403_04950.

The pathway described above: Ubiquinone and other terpenoid-quinone biosynthesis - Paenibacillus nuruki
KEGG pathway pnk00130
Class: Metabolism > Metabolism of cofactors and vitamins
